Methanogenesis from CO(2) in Candidatus Syntropharchaeum caldarium

Class: One-carbon metabolism. Proteins placed by automatic annotation (unreviewed entries).

Sub-pathway: 5,10-methenyl-5,6,7,8-tetrahydromethanopterin from CO(2)
Step 1 of 3: formylmethanofuran dehydrogenase (EC 1.2.7.12). Genes: SCAL_000716 (A0A1F2PBR6)
  N-formylmethanofuran + 2 oxidized [2Fe-2S]-[ferredoxin] + H2O = methanofuran + 2 reduced [2Fe-2S]-[ferredoxin] + CO2 + H(+) [RHEA:19841]
Step 2 of 3: formylmethanofuran--tetrahydromethanopterin N-formyltransferase (EC 2.3.1.101). Genes: ftr (SCAL_000968, A0A1F2P8T5)
  N-formylmethanofuran + 5,6,7,8-tetrahydromethanopterin + H(+) = N(5)-formyl-5,6,7,8-tetrahydromethanopterin + methanofuran [RHEA:18061]
Step 3 of 3: methenyltetrahydromethanopterin cyclohydrolase (EC 3.5.4.27). Genes: mch (SCAL_001507, A0A1F2P8D0)
  5,10-methenyl-5,6,7,8-tetrahydromethanopterin + H2O = N(5)-formyl-5,6,7,8-tetrahydromethanopterin + H(+) [RHEA:19053]

Sub-pathway: 5,10-methylene-5,6,7,8-tetrahydromethanopterin from 5,10-methenyl-5,6,7,8-tetrahydromethanopterin (coenzyme F420 route)
Step 1 of 1: methylenetetrahydromethanopterin dehydrogenase (EC 1.5.98.1). Genes: mtd (SCAL_001125, A0A1F2P8R9)
  5,10-methylenetetrahydromethanopterin + oxidized coenzyme F420-(gamma-L-Glu)(n) + 2 H(+) = 5,10-methenyl-5,6,7,8-tetrahydromethanopterin + reduced coenzyme F420-(gamma-L-Glu)(n) [RHEA:16721]
